MapMan bin: RNA processing > RNA modification > tRNA methylation > TRM6-TRM61 tRNA adenosine-methyltransferase complex > component TRM6
Species: Arabidopsis thaliana
Database: MapMan bin assignment (PLAZA 5.0)
Identifier: 16.5.7.1.2
Parent bin: RNA processing > RNA modification > tRNA methylation > TRM6-TRM61 tRNA adenosine-methyltransferase complex

Genes assigned to this bin (1):
- AT2G45730 (eukaryotic initiation factor 3 gamma subunit family protein)
